Biotin biosynthesis in Desulfobacca acetoxidans DSM 11109

Genome GCF_000195295.1 (Thermodesulfobacteriota); 6 of 8 orthologous groups present.

- UbiE, Ubiquinone/menaquinone biosynthesis C-methylase UbiE/MenG (COG2226): DESAC_RS00085 (WP_013705031.1, 207 aa), DESAC_RS01025 (WP_013705216.1, 230 aa), DESAC_RS02230 (WP_013705447.1, 210 aa), DESAC_RS09410 (WP_013706833.1, 211 aa), DESAC_RS10560 (WP_013707061.1, 328 aa), DESAC_RS11325 (WP_052301951.1, 242 aa), DESAC_RS12635 (WP_013707466.1, 188 aa), DESAC_RS14855 (WP_013705120.1, 296 aa)
- BioF, 7-keto-8-aminopelargonate synthetase (COG0156; EC 2.3.1.47): DESAC_RS02600 (WP_013705521.1, 395 aa)
  6-carboxyhexanoyl-[ACP] + L-alanine + H(+) = (8S)-8-amino-7-oxononanoate + holo-[ACP] + CO2
- BioA, Adenosylmethionine-8-amino-7-oxononanoate aminotransferase (COG0161; EC 2.6.1.62): DESAC_RS07485 (WP_013706466.1, 493 aa)
  (8S)-8-amino-7-oxononanoate + S-adenosyl-L-methionine = S-adenosyl-4-methylsulfanyl-2-oxobutanoate + (7R,8S)-7,8-diammoniononanoate
- BioD, Dethiobiotin synthetase (COG0132; EC 6.3.3.3): DESAC_RS02605 (WP_013705522.1, 253 aa)
  (7R,8S)-7,8-diammoniononanoate + CO2 + ATP = (4R,5S)-dethiobiotin + ADP + phosphate + 3 H(+)
- BioB, Biotin synthase (COG0502; EC 2.8.1.6): DESAC_RS02610 (WP_013705523.1, 312 aa)
  (4R,5S)-dethiobiotin + (sulfur carrier)-SH + 2 reduced [2Fe-2S]-[ferredoxin] + 2 S-adenosyl-L-methionine = (sulfur carrier)-H + biotin + 2 5'-deoxyadenosine + 2 L-methionine + 2 oxidized [2Fe-2S]-[ferredoxin]
- BirA2, Biotin-protein ligase (COG0340; EC 6.3.4.15): DESAC_RS14350 (WP_013707784.1, 342 aa)
  biotin + L-lysyl-[protein] + ATP = N(6)-biotinyl-L-lysyl-[protein] + AMP + diphosphate + H(+)
Not found in this genome: CypX (COG2124), BioW (COG1424)
